# Polyketide sugar unit biosynthesis - Streptomyces gobiensis
KEGG pathway sgob00523
Organism: Streptomyces gobiensis (Prokaryotes > Bacteria > Actinomycetota > Streptomyces)
Derived from the reference map by orthology, which does not show that the pathway is active here.
Class: Metabolism > Metabolism of terpenoids and polyketides

[dTDP-D-forosamine biosynthesis (module M00802, partly present)]
1) dTDP-4-oxo-6-deoxy-D-glucose => dTDP-3,4-dioxo-2,6-dideoxy-D-glucose. dTDP-4-oxo-6-deoxy-D-glucose <=> dTDP-3,4-dioxo-2,6-dideoxy-D-glucose + H2O (R05518, EC 4.2.1.159). Catalysed by dTDP-4-dehydro-6-deoxy-alpha-D-glucopyranose 2,3-dehydratase: test1122_15665.
2) dTDP-3,4-dioxo-2,6-dideoxy-D-glucose => dTDP-4-oxo-2,6-dideoxy-D-glucose. dTDP-3,4-dioxo-2,6-dideoxy-D-glucose + NADPH + H+ <=> dTDP-4-oxo-2,6-dideoxy-D-glucose + NADP+ (R05526, EC 1.1.1.384). Catalysed by dTDP-3,4-didehydro-2,6-dideoxy-alpha-D-glucose 3-reductase: test1122_15660.
3) dTDP-4-oxo-2,6-dideoxy-D-glucose => dTDP-4-oxo-2,3,6-trideoxy-D-glucose. dTDP-4-oxo-2,6-dideoxy-D-glucose + Reduced ferredoxin + H+ <=> dTDP-4-oxo-2,3,6-trideoxy-D-glucose + H2O + Oxidized ferredoxin (R08930, EC 4.2.1.164). Catalysed by dTDP-4-dehydro-2,6-dideoxy-D-glucose 3-dehydratase: rfbH (test1122_15655).
4) dTDP-4-oxo-2,3,6-trideoxy-D-glucose => dTDP-4-amino-2,3,4,6-tetradeoxy-D-glucose. dTDP-4-oxo-2,3,6-trideoxy-D-glucose + L-Glutamate <=> dTDP-4-amino-2,3,4,6-tetradeoxy-D-glucose + 2-Oxoglutarate (R08931, EC 2.6.1.110). Catalysed by dTDP-4-dehydro-2,3,6-trideoxy-D-glucose 4-aminotransferase: test1122_15695.
5) dTDP-4-amino-2,3,4,6-tetradeoxy-D-glucose => dTDP-D-forosamine. Reaction R08932. No gene is listed for this step.

[dTDP-L-Rha biosynthesis, Glc-1P => dTDP-L-Rha (module M00793, partly present)]
1) D-Glucose 1-phosphate => dTDP-glucose. dTTP + D-Glucose 1-phosphate <=> Diphosphate + dTDP-glucose (R02328, EC 2.7.7.24). Catalysed by glucose-1-phosphate thymidylyltransferase: test1122_15710.
2) dTDP-glucose => dTDP-4-oxo-6-deoxy-D-glucose. dTDP-glucose <=> dTDP-4-oxo-6-deoxy-D-glucose + H2O (R06513, EC 4.2.1.46). Catalysed by dTDP-glucose 4,6-dehydratase: test1122_07575, rfbB (test1122_15715).
3) dTDP-4-oxo-6-deoxy-D-glucose => dTDP-4-dehydro-beta-L-rhamnose. Reaction R06514. No gene is listed for this step.
4) dTDP-4-dehydro-beta-L-rhamnose => dTDP-L-rhamnose. Reaction R02777. No gene is listed for this step.

[Further reactions]
- dTDP-6-deoxy-beta-L-talose <=> dTDP-L-rhamnose (R10279, EC 5.1.3.25). Catalysed by dTDP-L-rhamnose 4-epimerase: test1122_24790.
